C5-Branched dibasic acid metabolism - Oxyplasma meridianum
KEGG pathway omr00660
Organism: Oxyplasma meridianum (Prokaryotes > Archaea > Thermoplasmatota > Oxyplasma)
Derived from the reference map by orthology, which does not show that the pathway is active here.
Only part of this genome's gene assignments is listed here.
Class: Metabolism > Carbohydrate metabolism

Reactions
- Itaconate <=> Itaconyl-CoA. ATP + Itaconate + CoA <=> ADP + Orthophosphate + Itaconyl-CoA (R02404, EC 6.2.1.5). Catalysed by succinyl-CoA synthetase alpha subunit: sucD (OXIME_000534); succinyl-CoA synthetase beta subunit: sucC (OXIME_000533).
